Pathway: Streptomycin biosynthesis - Streptomyces solicamelliae
KEGG pathway ssoc00521
Organism: Streptomyces solicamelliae (Prokaryotes > Bacteria > Actinomycetota > Streptomyces)
Derived from the reference map by orthology, which does not show that the pathway is active here.
Class: Metabolism > Biosynthesis of other secondary metabolites

Streptomycin is an aminocyclitol-aminoglycoside antibiotic produced by Streptomyces griseus. Streptomycin consists of aminocyclitol (streptidine), 6-deoxyhexose (streptose), and N-methyl-L-glucosamine moieties, which are formed by independent biosynthetic pathways. All of the moieties are derived from D-glucose. The streptidine moiety is synthesized via myo-inositol, which is then oxidized at C-1 and transaminated to give scyllo-inosamine. After phosphorylation, the compound is transamidinated by arginine. The same procedure is repeated at the C-3 position. The streptose moiety is made from D-glucose via a dTDP-glucose pathway. The exact biosynthetic route for the N-methyl-L-glucosamine moiety is unknown, though the biosynthetic gene cluster have been proposed.

## dTDP-L-Rha biosynthesis, Glc-1P => dTDP-L-Rha (module M00793, partly present)
Step 1: D-Glucose 1-phosphate => dTDP-glucose. dTTP + D-Glucose 1-phosphate <=> Diphosphate + dTDP-glucose (R02328, EC 2.7.7.24). Catalysed by glucose-1-phosphate thymidylyltransferase: rfbA (ABZO31_28425).
Step 2: dTDP-glucose => dTDP-4-oxo-6-deoxy-D-glucose. dTDP-glucose <=> dTDP-4-oxo-6-deoxy-D-glucose + H2O (R06513, EC 4.2.1.46). Catalysed by dTDP-glucose 4,6-dehydratase: rfbB (ABZO31_28430), ABZO31_32645.
Step 3: dTDP-4-oxo-6-deoxy-D-glucose => dTDP-4-dehydro-beta-L-rhamnose. Reaction R06514. No gene is listed for this step.
Step 4: dTDP-4-dehydro-beta-L-rhamnose => dTDP-L-rhamnose. Reaction R02777. No gene is listed for this step.

## Further reactions
* D-Glucose 6-phosphate <=> 1D-myo-Inositol 3-phosphate (R07324, EC 5.5.1.4). Catalysed by myo-inositol-1-phosphate synthase: ABZO31_16590.
* 1D-myo-Inositol 3-phosphate => myo-Inositol. 1D-myo-Inositol 3-phosphate + H2O <=> myo-Inositol + Orthophosphate (R01187, EC 3.1.3.25). Catalysed by myo-inositol-1(or 4)-monophosphatase: ABZO31_25390.
* myo-Inositol => 2,4,6/3,5-Pentahydroxycyclohexanone. myo-Inositol + NAD+ <=> 2,4,6/3,5-Pentahydroxycyclohexanone + NADH + H+ (R01183, EC 1.1.1.18). Catalysed by myo-inositol 2-dehydrogenase / D-chiro-inositol 1-dehydrogenase: ABZO31_26955.
* D-Glucose => D-Glucose 6-phosphate. ATP + D-Glucose <=> ADP + D-Glucose 6-phosphate (R00299, EC 2.7.1.2). Catalysed by glucokinase: ABZO31_02935, ABZO31_08390, ABZO31_15015, ABZO31_26980.
